L-isoleucine biosynthesis in Paenibacillus typhae

Class: Amino-acid biosynthesis. Proteins placed by automatic annotation (unreviewed entries).

Sub-pathway: 2-oxobutanoate from L-threonine
Step 1 of 1: threonine ammonia-lyase (EC 4.3.1.19). Genes: ilvA (SAMN05216192_12842, A0A1G8Y5W0)
  L-threonine = 2-oxobutanoate + NH4(+) [RHEA:22108]

Sub-pathway: 2-oxobutanoate from pyruvate
Step 1 of 3: (R)-citramalate synthase (EC 2.3.3.21). Genes: SAMN05216192_101105 (A0A1G8F2D5)
  pyruvate + acetyl-CoA + H2O = (3R)-citramalate + CoA + H(+) [RHEA:19045]

Sub-pathway: L-isoleucine from 2-oxobutanoate
Step 1 of 4: acetolactate synthase (EC 2.2.1.6). Genes: SAMN05216192_10940 (A0A1G8NZK6), SAMN05216192_13739 (A0A1G9APX6), SAMN05216192_13738 (A0A1G9AQ68)
  2 pyruvate + H(+) = (2S)-2-acetolactate + CO2 [RHEA:25249]
Step 2 of 4: ketol-acid reductoisomerase (NADP(+)) (EC 1.1.1.86); ketol-acid reductoisomerase [NAD(P)(+)] (EC 1.1.1.383). Genes: ilvC (SAMN05216192_13740, A0A1G9AQ79)
  (2R)-2,3-dihydroxy-3-methylbutanoate + NADP(+) = (2S)-2-acetolactate + NADPH + H(+) [RHEA:22068]
  (2R,3R)-2,3-dihydroxy-3-methylpentanoate + NADP(+) = (S)-2-ethyl-2-hydroxy-3-oxobutanoate + NADPH + H(+) [RHEA:13493]
Step 3 of 4: dihydroxy-acid dehydratase (EC 4.2.1.9). Genes: ilvD (SAMN05216192_12455, A0A1G8WM84)
  (2R)-2,3-dihydroxy-3-methylbutanoate = 3-methyl-2-oxobutanoate + H2O [RHEA:24809]
  (2R,3R)-2,3-dihydroxy-3-methylpentanoate = (S)-3-methyl-2-oxopentanoate + H2O [RHEA:27694]
Step 4 of 4: branched-chain-amino-acid transaminase (EC 2.6.1.42). Genes: ilvE (SAMN05216192_1413, A0A1G9BM68)
  L-isoleucine + 2-oxoglutarate = (S)-3-methyl-2-oxopentanoate + L-glutamate [RHEA:24801]
  L-valine + 2-oxoglutarate = 3-methyl-2-oxobutanoate + L-glutamate [RHEA:24813]
  L-leucine + 2-oxoglutarate = 4-methyl-2-oxopentanoate + L-glutamate [RHEA:18321]
